A KEGG organism pathway
Organism: Helicoverpa zea (corn earworm) (Eukaryotes > Animals > Insects > Lepidoptera)
Projected from a reference pathway through KEGG orthologs, so not all of it need apply to this organism.

Genes:
E(z) (124634857): histone-lysine N-methyltransferase E(z) isoform X1 [K11430; EC 2.1.1.356]
escl (124634338): polycomb protein EED-like [K11462]
Su(z)12 (124634917): polycomb protein suz12-B isoform X1 [K11463]
Caf1-55 (124638719): chromatin assembly factor 1 p55 subunit [K10752]
Pcl (124639168): metal-response element-binding transcription factor 2 isoform X1 [K11485]
calypso (124637754): ubiquitin carboxyl-terminal hydrolase calypso [K08588; EC 3.4.19.12]
Asx (124645953): putative Polycomb group protein ASXL3 [K11471]
sxc (124633692): UDP-N-acetylglucosamine--peptide N-acetylglucosaminyltransferase 110 kDa subunit isoform X1 [K09667; EC 2.4.1.255]
124645176: UDP-N-acetylglucosamine--peptide N-acetylglucosaminyltransferase 110 kDa subunit-like [K09667; EC 2.4.1.255]
PHO (124643709): transcriptional repressor protein YY1-like isoform X1 [K09201]
FoxK (124632884): forkhead box protein K1 [K09404]
Sce (124633425): E3 ubiquitin-protein ligase RING1 [K10695; EC 2.3.2.27]
Pc (124631408): chromobox protein homolog 7 [K11454]
PH (124644957): polyhomeotic-proximal chromatin protein-like isoform X1 [K11456]
Scm (124634032): polycomb protein Scm [K11461]
124629643: polycomb protein Sfmbt-like [K26269]
aurB (124640910): aurora kinase B [K11479; EC 2.7.11.1]
eff (124629492): ubiquitin-conjugating enzyme E2-17 kDa [K06689; EC 2.3.2.23]
Usp16-45 (124638683): ubiquitin carboxyl-terminal hydrolase 16 isoform X1 [K11844; EC 3.4.19.12]
RYBP (124642312): YY1-associated factor 2 [K11468]
Kdm2 (124639460): jmjC domain-containing histone demethylation protein 1 [K10276; EC 1.14.11.27]
SkpA (124632257): S-phase kinase-associated protein 1 [K03094]
Usp7 (124632881): ubiquitin carboxyl-terminal hydrolase 7-like isoform X1 [K11838; EC 3.4.19.12]
124633397: ubiquitin carboxyl-terminal hydrolase 7-like [K11838; EC 3.4.19.12]
l(3)73Ah (124640967): polycomb group RING finger protein 3 [K11488]
CkIIbeta (124636872): casein kinase II subunit beta [K03115]
wap (124629957): DDB1- and CUL4-associated factor 7 [K11805]
124634086: testis-expressed protein 10 homolog [K14827]
nej (124632218): CREB-binding protein-like isoform X1 [K04498; EC 2.3.1.48]
Dp (124645802): transcription factor Dp-1 isoform X1 [K04683]
Max (124640212): protein max isoform X1 [K04453]
wds (124638045): WD repeat-containing protein 5 [K14963]
HDAC1 (124635218): histone deacetylase HDAC1 [K06067; EC 3.5.1.98]

This pathway is Polycomb repressive complex - Helicoverpa zea (corn earworm).
KEGG pathway hze03083
Class: Genetic Information Processing > Chromosome
